Protoporphyrin-IX biosynthesis in Alkalicaulis satelles

Class: Porphyrin-containing compound metabolism. Proteins placed by automatic annotation (unreviewed entries).

Sub-pathway: 5-aminolevulinate from glycine
Step 1 of 1: 5-aminolevulinate synthase (EC 2.3.1.37). Genes: hemA (F1654_09650, A0A5M6ZGY7), hemA (F1654_03610, A0A5M6ZPL2)
  succinyl-CoA + glycine + H(+) = 5-aminolevulinate + CO2 + CoA [RHEA:12921]

Sub-pathway: coproporphyrinogen-III from 5-aminolevulinate
Step 1 of 4: porphobilinogen synthase (EC 4.2.1.24). Genes: hemB (F1654_02575, A0A5M6ZJB1)
  2 5-aminolevulinate = porphobilinogen + 2 H2O + H(+) [RHEA:24064]
Step 2 of 4: hydroxymethylbilane synthase (EC 2.5.1.61). Genes: hemC (F1654_10800, A0A5M6ZDM0)
  4 porphobilinogen + H2O = hydroxymethylbilane + 4 NH4(+) [RHEA:13185]
Step 4 of 4: uroporphyrinogen decarboxylase (EC 4.1.1.37). Genes: hemE (F1654_08490, A0A5M6ZGF0)
  uroporphyrinogen III + 4 H(+) = coproporphyrinogen III + 4 CO2 [RHEA:19865]

Sub-pathway: protoporphyrinogen-IX from coproporphyrinogen-III (AdoMet route)
Step 1 of 1: coproporphyrinogen dehydrogenase (EC 1.3.98.3). Genes: hemN (F1654_07995, A0A5M6ZJ01)
  coproporphyrinogen III + 2 S-adenosyl-L-methionine = protoporphyrinogen IX + 2 5'-deoxyadenosine + 2 L-methionine + 2 CO2 [RHEA:15425]

Sub-pathway: protoporphyrinogen-IX from coproporphyrinogen-III (O2 route)
Step 1 of 1: coproporphyrinogen oxidase (EC 1.3.3.3). Genes: hemF (F1654_11055, A0A5M6ZDG3)
  coproporphyrinogen III + O2 + 2 H(+) = protoporphyrinogen IX + 2 CO2 + 2 H2O [RHEA:18257]

Sub-pathway: protoporphyrin-IX from protoporphyrinogen-IX
Step 1 of 1. Genes: F1654_08480 (A0A5M6ZJA2)
  protoporphyrinogen IX + 3 A = protoporphyrin IX + 3 AH2 [RHEA:62000]
